Organism: Solanum lycopersicum
Source: MapMan bin assignment (MapMan store resource 539)

Genes assigned to this bin (3):
- ABCG22 (ABC transporter G family member 22)
- ABCG7 (ABC transporter G family member 7)
- Solyc08g005580

MapMan bin: Phytohormone action > cytokinin > transport > cytokinin transporter (ABCG14)
Identifier: 11.4.4.1
Parent bin: Phytohormone action > cytokinin > transport
